One subsystem of EMBL GEMs Intrasporangium chromatireducens Q5 1, a genome-scale metabolic model of Intrasporangium chromatireducens Q5 1: 5 reactions and 10 genes.
The model file names no subsystems; reactions are grouped by the subsystem or pathway that their identifiers have in BiGG, VMH, KEGG or MetaCyc, so a group may be only a fragment of its pathway.

1. Inositol 2-dehydrogenase, EC 1.1.1.18
   Myo-Inositol + NAD+ => H+ + NADH + 2-Inosose  (cytosol)
   Genes: WP_034712981.1 or WP_034716215.1

2. 3-oxoacid CoA-transferase (Succinyl-CoA: acetoacetate), EC 2.8.3.5
   Acetoacetate + Succinyl-CoA => Acetoacetyl-CoA + Succinate  (cytosol)
   Genes: WP_034721591.1 or (WP_034714964.1 and WP_081793962.1)

3. Fumarate reductase / succinate dehydrogenase (irreversible) (periplasmic, membrane potential dissipating)
   Menaquinone 8 [cytosol] + Succinate [cytosol] + 2 H+ [periplasm] => Fumarate [cytosol] + 2 H+ [cytosol] + Menaquinol 8 [cytosol]
   Genes: WP_034717671.1 and WP_034717680.1 and WP_081793832.1

4. Pyruvate synthase
   CoA + Pyruvate + Ferredoxin (oxidized form 4:2) => Acetyl-CoA + CO2 + H+ + Ferredoxin (reduced form 4:2)  (cytosol)
   Genes: WP_034716972.1

5. Pyruvate,phosphate dikinase., EC 2.7.9.1
   ATP + Phosphate + Pyruvate => AMP + H+ + Phosphoenolpyruvate + Diphosphate  (cytosol)
   Genes: WP_051518356.1

Subsystem: Central Metabolism